Organism: Cryobacterium gelidum. Proteins placed by automatic annotation (unreviewed entries).

Sub-pathway: (S)-tetrahydrodipicolinate from L-aspartate
Step 1 of 4: aspartate kinase (EC 2.7.2.4). Genes: E3T50_07365 (A0A4R9AWG0)
  L-aspartate + ATP = 4-phospho-L-aspartate + ADP [RHEA:23776]
Step 2 of 4: aspartate-semialdehyde dehydrogenase (EC 1.2.1.11). Genes: asd (E3T50_07360, A0A4R9AX36)
  L-aspartate 4-semialdehyde + phosphate + NADP(+) = 4-phospho-L-aspartate + NADPH + H(+) [RHEA:24284]
Step 3 of 4: 4-hydroxy-tetrahydrodipicolinate synthase (EC 4.3.3.7). Genes: dapA (E3T50_05860, A0A4R9AZA5), dapA (E3T50_01715, A0A4R9B2D9)
  L-aspartate 4-semialdehyde + pyruvate = (2S,4S)-4-hydroxy-2,3,4,5-tetrahydrodipicolinate + H2O + H(+) [RHEA:34171]

Sub-pathway: LL-2,6-diaminopimelate from (S)-tetrahydrodipicolinate (succinylase route)
Step 1 of 3: 2,3,4,5-tetrahydropyridine-2,6-dicarboxylate N-succinyltransferase (EC 2.3.1.117). Genes: dapD (E3T50_02645, A0A4R9B192)
  (S)-2,3,4,5-tetrahydrodipicolinate + succinyl-CoA + H2O = (S)-2-succinylamino-6-oxoheptanedioate + CoA [RHEA:17325]

Sub-pathway: DL-2,6-diaminopimelate from LL-2,6-diaminopimelate
Step 1 of 1: diaminopimelate epimerase (EC 5.1.1.7). Genes: dapF (E3T50_11380, A0A4V3ITY4)
  (2S,6S)-2,6-diaminopimelate = meso-2,6-diaminopimelate [RHEA:15393]

Sub-pathway: L-lysine from DL-2,6-diaminopimelate
Step 1 of 1: diaminopimelate decarboxylase (EC 4.1.1.20). Genes: lysA (E3T50_11840, A0A4R9AU50)
  meso-2,6-diaminopimelate + H(+) = L-lysine + CO2 [RHEA:15101]

Pathway: L-lysine biosynthesis via DAP pathway (amino-acid biosynthesis) in Cryobacterium gelidum.
